A KEGG organism pathway
Organism: Chryseobacterium manosquense (Prokaryotes > Bacteria > Bacteroidota > Chryseobacterium)
Derived from the reference map by orthology, which does not show that the pathway is active here.
Only part of this genome's gene assignments is listed here.

Reactions
Sulfate => Adenylyl sulfate. ATP + Sulfate <=> Diphosphate + Adenylyl sulfate (R00529, EC 2.7.7.4). Catalysed by sulfate adenylyltransferase subunit 2: cysD (H0S70_02220).
(2S,4S)-4-Hydroxy-2,3,4,5-tetrahydrodipicolinate => 2,3,4,5-Tetrahydrodipicolinate. 2,3,4,5-Tetrahydrodipicolinate + NAD+ + H2O <=> (2S,4S)-4-Hydroxy-2,3,4,5-tetrahydrodipicolinate + NADH + H+ (R04198, EC 1.17.1.8). Catalysed by 4-hydroxy-tetrahydrodipicolinate reductase: dapB (H0S70_00965).
(2S,4S)-4-Hydroxy-2,3,4,5-tetrahydrodipicolinate => 2,3,4,5-Tetrahydrodipicolinate. 2,3,4,5-Tetrahydrodipicolinate + NADP+ + H2O <=> (2S,4S)-4-Hydroxy-2,3,4,5-tetrahydrodipicolinate + NADPH + H+ (R04199, EC 1.17.1.8). Catalysed by 4-hydroxy-tetrahydrodipicolinate reductase: dapB.

Other genes on the map
H0S70_09815: aspartate-semialdehyde dehydrogenase [K00133; EC 1.2.1.11]

This pathway is Monobactam biosynthesis - Chryseobacterium manosquense.
KEGG pathway cmaq00261
Class: Metabolism > Biosynthesis of other secondary metabolites
